# Biotin metabolism - Gordonia insulae
KEGG pathway gom00780
Organism: Gordonia insulae (Prokaryotes > Bacteria > Actinomycetota > Gordonia)
Genes are placed on KEGG's reference pathway by orthology. The organism may not use every step.
Class: Metabolism > Metabolism of cofactors and vitamins

Biotin (vitamin H or vitamin B7) is the essential cofactor of biotin-dependent carboxylases, such as pyruvate carboxylase and acetyl-CoA carboxylase. Mammals cannot synthesize biotin, while in bacteria, fungi, and plants it is synthesized from pimelate thioester through different pathways. In E. coli and many organisms, pimelate thioester is derived from malonyl-ACP. The pathway starts with the methylation to malonyl-ACP methyl ester, followed by the fatty acid chain elongation cycle to form pimeloyl-ACP methyl ester, which is then demethylated to form pimeloyl-ACP. Pimeloyl-ACP is converted to biotin through the final four steps in the biotin bicyclic ring assembly, which are conserved among biotin-producing organisms. In B. subtilis, biotin is derived from pimeloyl-ACP formed by oxidative cleavage of long-chain acyl-ACPs. Some bacteria synthesize biotin from pimeloyl-CoA derived from pimelate. Biotin is covalently attached to biotin-dependent carboxylase by biotin protein ligase, also known as holocarboxylase synthase in mammals, to form an active holocarboxylase. After degradation of the biotinylated carboxylase into biocytin, it is further degraded by biotinidase to release free biotin, which is recycled in holocarboxylase synthesis. Biotin is catabolized by beta-oxidation of the valeric acid side chain or oxidation of sulfur in the heterocyclic ring.

Biotin biosynthesis, pimeloyl-ACP/CoA => biotin (module M00123, complete in this genome)
Step 1: Pimeloyl-[acyl-carrier protein] => 8-Amino-7-oxononanoate. Pimeloyl-[acyl-carrier protein] + L-Alanine <=> 8-Amino-7-oxononanoate + Acyl-carrier protein + CO2 (R10124, EC 2.3.1.47). Catalysed by 8-amino-7-oxononanoate synthase: bioF (D7316_00317).
Step 2: New starting compound: Pimeloyl-CoA => 8-Amino-7-oxononanoate. Pimeloyl-CoA + L-Alanine <=> 8-Amino-7-oxononanoate + CoA + CO2 (R03210, EC 2.3.1.47). Catalysed by 8-amino-7-oxononanoate synthase: bioF.
Step 3: 8-Amino-7-oxononanoate => 7,8-Diaminononanoate. S-Adenosyl-L-methionine + 8-Amino-7-oxononanoate <=> S-Adenosyl-4-methylthio-2-oxobutanoate + 7,8-Diaminononanoate (R03231, EC 2.6.1.62). Catalysed by adenosylmethionine---8-amino-7-oxononanoate aminotransferase: bioA (D7316_00316).
Step 4: 7,8-Diaminononanoate => Dethiobiotin. ATP + 7,8-Diaminononanoate + CO2 <=> ADP + Orthophosphate + Dethiobiotin (R03182, EC 6.3.3.3). Catalysed by dethiobiotin synthetase: bioD (D7316_00318).
Step 5: Dethiobiotin => Biotin. Dethiobiotin + Sulfur donor + 2 S-Adenosyl-L-methionine + 2 e- + 2 H+ <=> Biotin + 2 L-Methionine + 2 5'-Deoxyadenosine (R01078, EC 2.8.1.6). Catalysed by biotin synthase: bioB (D7316_00319).

Further reactions
3-Ketoglutaryl-[acp] methyl ester => 3-Hydroxyglutaryl-[acp] methyl ester. 3-Ketoglutaryl-[acp] methyl ester + NADPH + H+ <=> 3-Hydroxyglutaryl-[acp] methyl ester + NADP+ (R10116, EC 1.1.1.100). Catalysed by 3-oxoacyl-[acyl-carrier protein] reductase: novJ (D7316_01703), fabG2_1 (D7316_02281), fabG_5 (D7316_02376), fabG_10 (D7316_02541), fabG_12 (D7316_02930), fabG_14 (D7316_03224), fabG_15 (D7316_03258), fabG_16 (D7316_03725), fabG_20 (D7316_04306), fabG_25 (D7316_04683), fabG_27 (D7316_04876).
3-Ketopimeloyl-[acp] methyl ester => 3-Hydroxypimeloyl-[acp] methyl ester. 3-Ketopimeloyl-[acp] methyl ester + NADPH + H+ <=> 3-Hydroxypimeloyl-[acp] methyl ester + NADP+ (R10120, EC 1.1.1.100). Catalysed by 3-oxoacyl-[acyl-carrier protein] reductase: novJ, fabG2_1, fabG_5, fabG_10, fabG_12, fabG_14, fabG_15, fabG_16, fabG_20, fabG_25, fabG_27.
8-Amino-7-(carboxyamino)nonanoate => Dethiobiotin. 8-Amino-7-(carboxyamino)nonanoate + ATP <=> Dethiobiotin + ADP + Orthophosphate (R12934, EC 6.3.3.3). Catalysed by dethiobiotin synthetase: bioD.
Biotin => Biotinyl-5'-AMP. ATP + Biotin <=> Diphosphate + Biotinyl-5'-AMP (R01074, EC 6.3.4.15). Catalysed by BirA family transcriptional regulator, biotin operon repressor / biotin---[acetyl-CoA-carboxylase] ligase: birA_2 (D7316_01425).
Biotinyl-5'-AMP => Holo-[carboxylase]. Biotinyl-5'-AMP + Apo-[carboxylase] <=> AMP + Holo-[carboxylase] (R05145, EC 6.3.4.15). Catalysed by BirA family transcriptional regulator, biotin operon repressor / biotin---[acetyl-CoA-carboxylase] ligase: birA_2.

Modules complete in this genome
Biotin biosynthesis, pimeloyl-ACP/CoA => biotin (M00123)
